XMP biosynthesis via salvage pathway in Sagittula marina

Class: Purine metabolism. Proteins placed by automatic annotation (unreviewed entries).

Sub-pathway: XMP from xanthine
Step 1 of 1: xanthine phosphoribosyltransferase (EC 2.4.2.22); hypoxanthine phosphoribosyltransferase (EC 2.4.2.8). Genes: gpt (GGQ68_003997, A0A7W6GTZ6)
  XMP + diphosphate = xanthine + 5-phospho-alpha-D-ribose 1-diphosphate [RHEA:10800]
  IMP + diphosphate = hypoxanthine + 5-phospho-alpha-D-ribose 1-diphosphate [RHEA:17973]
  GMP + diphosphate = guanine + 5-phospho-alpha-D-ribose 1-diphosphate [RHEA:25424]
